Organism: Mus musculus (translated from human by orthology)

Regulation collected from pathway and interaction resources:
- Signalling regulators without a cited paper, each activates [this gene product]: Clk2 [Wang]
- Ar (Androgen receptor) regulates transcription of [this gene product] [HTRIdb; PMID 20610535]

Target: Gtf2ird2
Identifier: Q99NI3
Protein name: General transcription factor II-I repeat domain-containing protein 2